Cysteine Metabolism in Kineococcus radiotolerans SRS30216 ATCC BAA 149
Subsystem of EMBL GEMs Kineococcus radiotolerans SRS30216 ATCC BAA 149, a genome-scale metabolic model of Kineococcus radiotolerans SRS30216 ATCC BAA 149. It holds 9 reactions and 12 genes.
The model file names no subsystems; reactions are grouped by the subsystem or pathway that their identifiers have in BiGG, VMH, KEGG or MetaCyc, so a group may be only a fragment of its pathway.

- Cys-Gly + H2O => L-Cysteine + Glycine in the cytosol. Alanyl aminopeptidase (cys-gly) (EC 3.4.13.18), encoded by WP_012086751.1 or WP_012087002.1.
- L-Cysteine + H2O => Hydrogen sulfide + Ammonium + Pyruvate in the cytosol. Cysteine Desulfhydrase (EC 4.4.1.8), encoded by WP_012084897.1.
- O-Acetyl-L-serine + Hydrogen sulfide => Acetate + L-Cysteine + H+ in the cytosol. Cysteine synthase (EC 2.5.1.65), encoded by WP_012086915.1 or WP_012086976.1.
- ATP + GTP + H2O + Sulfate => Adenosine 5'-phosphosulfate + GDP + Phosphate + Diphosphate in the cytosol. Sulfate adenyltransferase (EC 2.7.7.4), encoded by WP_012084984.1.
- Adenosine 5'-phosphosulfate + ATP => ADP + H+ + 3'-Phosphoadenylyl sulfate in the cytosol. Adenylyl-sulfate kinase (EC 2.7.1.25), encoded by WP_012085680.1.
- 3'-Phosphoadenylyl sulfate + Reduced thioredoxin => 2 H+ + Adenosine 3',5'-bisphosphate + Sulfite + Oxidized thioredoxin in the cytosol. Phosphoadenylyl-sulfate reductase (thioredoxin) (EC 1.8.4.8), encoded by WP_012084816.1.
- H2O + Adenosine 3',5'-bisphosphate => AMP + Phosphate in the cytosol. 3',5'-bisphosphate nucleotidase (EC 3.1.3.7), encoded by WP_012084450.1.
- Acetyl-CoA + L-Serine <=> O-Acetyl-L-serine + Coenzyme A in the cytosol. Serine O-acetyltransferase (EC 2.3.1.30), encoded by WP_012085113.1 or WP_012087376.1.
- O-Acetyl-L-serine + Thiosulfate => Acetate + S-Sulfo-L-cysteine in the cytosol. O-acetyl-L-serine sulfhydrylase (EC 2.5.1.47), encoded by WP_011981722.1.